Pyridoxal 5'-phosphate biosynthesis in Alicyclobacillus acidocaldarius subsp. acidocaldarius DSM 446

Class: Cofactor biosynthesis. Proteins placed by automatic annotation (unreviewed entries).

Member: pyridoxal 5'-phosphate synthase (glutamine hydrolyzing) (EC 4.3.3.6). Genes: pdxS (Aaci_0012, C8WPX3)
  aldehydo-D-ribose 5-phosphate + D-glyceraldehyde 3-phosphate + L-glutamine = pyridoxal 5'-phosphate + L-glutamate + phosphate + 3 H2O + H(+) [RHEA:31507]
Member: pyridoxal 5'-phosphate synthase (glutamine hydrolyzing) (EC 4.3.3.6); glutaminase (EC 3.5.1.2). Genes: pdxT (Aaci_0013, C8WPX4)
  aldehydo-D-ribose 5-phosphate + D-glyceraldehyde 3-phosphate + L-glutamine = pyridoxal 5'-phosphate + L-glutamate + phosphate + 3 H2O + H(+) [RHEA:31507]
  L-glutamine + H2O = L-glutamate + NH4(+) [RHEA:15889]
